Organism: Caenorhabditis elegans

Receptors in cell-cell communication lists:
let-4 (Leucine-rich repeat-containing protein let-4): listed by Armingol 2022; Cell adhesion; membrane-bound; Collagen to eLRR for epithelial integrity and excretory system (trans-mb prot); putative based on literature

Ligand: dpy-2
Protein name: Cuticle collagen dpy-2